Phenylalanine metabolism in Serratia marcescens subsp marcescens Db11
Subsystem of AGORA2 Serratia marcescens subsp marcescens Db11, a genome-scale metabolic model of Serratia marcescens subsp marcescens Db11, version 2.01. It holds 15 reactions and 28 genes.

reaction | equation | compartment | EC | gene rule | PMID
AROH: L-Arogenate hydro-lyase | L-Arogenate + proton → Carbon dioxide + Water + L-phenylalanine | cytosol | 4.2.1.51 | 615.1.peg.1953 | -
PHETA1: Phenylalanine Transaminase | 2-Oxoglutarate + L-phenylalanine ⇌ L-glutamate + keto-phenylpyruvate | cytosol | 2.6.1.1, 2.6.1.42, 2.6.1.5, 2.6.1.57, 2.6.1.58, 2.6.1.9 | g.245248.CDS.3490 or (g.245248.CDS.403 and unknown gene) or (g.245248.CDS.4147 or g.245248.CDS.2880) | -
PHYCBOXL: L-Phenylalanine Carboxy-Lyase | proton + L-phenylalanine → Carbon dioxide + 2-phenylethanamine | cytosol | 4.1.1.28, 4.1.1.53 | g.245248.CDS.2657 or g.245248.CDS.3921 | -
DDPA: 3-deoxy-D-arabino-heptulosonate 7-phosphate synthetase | D-Erythrose 4-phosphate + Water + Phosphoenolpyruvate → 2-Dehydro-3-deoxy-D-arabino-heptonate 7-phosphate + hydrogenphosphate | cytosol | 4.1.2.15 | (g.245248.CDS.56 or g.245248.CDS.530 or g.245248.CDS.1506) and unknown genes | -
DHQS: 3-dehydroquinate synthase | 2-Dehydro-3-deoxy-D-arabino-heptonate 7-phosphate → 3-Dehydroquinate + hydrogenphosphate | cytosol | 4.2.3.4 | g.245248.CDS.3512 | -
DHQTi: 3-dehydroquinate dehydratase, irreversible | 3-Dehydroquinate → 3-Dehydroshikimate + Water | cytosol | 4.2.1.10 | g.245248.CDS.3802 | -
SHK3Dr: shikimate dehydrogenase | 3-Dehydroshikimate + proton + Nicotinamide adenine dinucleotide phosphate - reduced ⇌ Nicotinamide adenine dinucleotide phosphate + Shikimate | cytosol | 1.1.1.25 | g.245248.CDS.3305 | -
SHKK: shikimate kinase | ATP + Shikimate → ADP + proton + Shikimate 5-phosphate | cytosol | 2.7.1.71 | 615.1.peg.1783 or 615.1.peg.5537 | -
PSCVT: 3-phosphoshikimate 1-carboxyvinyltransferase | Phosphoenolpyruvate + Shikimate 5-phosphate ⇌ 5-O-(1-Carboxyvinyl)-3-phosphoshikimate + hydrogenphosphate | cytosol | 2.5.1.19 | 615.1.peg.4683 | -
CHORS: chorismate synthase | 5-O-(1-Carboxyvinyl)-3-phosphoshikimate → chorismate + hydrogenphosphate | cytosol | 4.2.3.5 | 615.1.peg.3082 | -
CHORM: chorismate mutase | chorismate → Prephenate | cytosol | 5.4.99.5 | 615.1.peg.3935 or 615.1.peg.3937 | -
LARGNAT: L-arogenate:2-oxoglutarate aminotransferase | L-Arogenate + Oxaloacetate ⇌ L-aspartate + Prephenate | cytosol | 2.6.1.57 | 615.1.peg.1058 or 615.1.peg.1697 or 615.1.peg.170 or 615.1.peg.1956 or 615.1.peg.4657 or 615.1.peg.4810 or 615.1.peg.5118 | -
PPNDH: prephenate dehydratase | proton + Prephenate → Carbon dioxide + Water + keto-phenylpyruvate | cytosol | 4.2.1.51 | 615.1.peg.1953 or 615.1.peg.3935 | -
r0545: Phenylacetaldehyde:NAD+ Oxidoreductase Phenylalanine Metabolism Styrene Degradation | Water + Nicotinamide adenine dinucleotide + phenylacetaldehyde → 2 proton + Nicotinamide adenine dinucleotide - reduced + phenylacetate | cytosol | 1.2.1.5 | g.245248.CDS.785 | -
PACCOAL: Phenylacetate Coenzyme A Ligase | ATP + Coenzyme A + phenylacetate → AMP + phenylacetyl-CoA(4-) + Diphosphate | cytosol | 6.2.1.30 | g.245248.CDS.2270 | -

Genes: 615.1.peg.1953, 615.1.peg.3935, 615.1.peg.3937, 615.1.peg.3082, g.245248.CDS.56, g.245248.CDS.530, g.245248.CDS.1506, g.245248.CDS.3512, g.245248.CDS.3802, 615.1.peg.1058, 615.1.peg.1697, 615.1.peg.170, 615.1.peg.1956, 615.1.peg.4657, 615.1.peg.4810, 615.1.peg.5118, g.245248.CDS.2270, g.245248.CDS.3490, g.245248.CDS.403, g.245248.CDS.4147, g.245248.CDS.2880, g.245248.CDS.2657, g.245248.CDS.3921, 615.1.peg.4683, g.245248.CDS.3305, 615.1.peg.1783, 615.1.peg.5537, g.245248.CDS.785